Organism: Acinetobacter rudis CIP 110305. Proteins placed by automatic annotation (unreviewed entries).

Other members. Genes: efp (F945_01165, S3N7F9)

Pathway: polypeptide chain elongation (protein biosynthesis) in Acinetobacter rudis CIP 110305.
